Organism: Penicillium freii. Proteins placed by automatic annotation (unreviewed entries).

Sub-pathway: 5-amino-1-(5-phospho-D-ribosyl)imidazole from N(2)-formyl-N(1)-(5-phospho-D-ribosyl)glycinamide
Step 1 of 2: phosphoribosylformylglycinamidine synthase (EC 6.3.5.3). Genes: ACN42_g1951 (A0A101MR25)
  N(2)-formyl-N(1)-(5-phospho-beta-D-ribosyl)glycinamide + L-glutamine + ATP + H2O = 2-formamido-N(1)-(5-O-phospho-beta-D-ribosyl)acetamidine + L-glutamate + ADP + phosphate + H(+) [RHEA:17129]
Step 2 of 2: phosphoribosylformylglycinamidine cyclo-ligase (EC 6.3.3.1); phosphoribosylamine--glycine ligase (EC 6.3.4.13). Genes: ACN42_g7367 (A0A101MFR3)
  2-formamido-N(1)-(5-O-phospho-beta-D-ribosyl)acetamidine + ATP = 5-amino-1-(5-phospho-beta-D-ribosyl)imidazole + ADP + phosphate + H(+) [RHEA:23032]
  5-phospho-beta-D-ribosylamine + glycine + ATP = N(1)-(5-phospho-beta-D-ribosyl)glycinamide + ADP + phosphate + H(+) [RHEA:17453]

Sub-pathway: 5-amino-1-(5-phospho-D-ribosyl)imidazole-4-carboxylate from 5-amino-1-(5-phospho-D-ribosyl)imidazole (carboxylase route)
Step 1 of 1: phosphoribosylaminoimidazole carboxylase (EC 4.1.1.21). Genes: ACN42_g9196 (A0A101MCM7)
  5-amino-1-(5-phospho-D-ribosyl)imidazole-4-carboxylate + H(+) = 5-amino-1-(5-phospho-beta-D-ribosyl)imidazole + CO2 [RHEA:10792]

Sub-pathway: 5-amino-1-(5-phospho-D-ribosyl)imidazole-4-carboxamide from 5-amino-1-(5-phospho-D-ribosyl)imidazole-4-carboxylate
Step 2 of 2: adenylosuccinate lyase (EC 4.3.2.2). Genes: ACN42_g6856 (A0A101MH34)
  (2S)-2-[5-amino-1-(5-phospho-beta-D-ribosyl)imidazole-4-carboxamido]succinate = 5-amino-1-(5-phospho-beta-D-ribosyl)imidazole-4-carboxamide + fumarate [RHEA:23920]
  N(6)-(1,2-dicarboxyethyl)-AMP = fumarate + AMP [RHEA:16853]

Sub-pathway: IMP from 5-formamido-1-(5-phospho-D-ribosyl)imidazole-4-carboxamide
Step 1 of 1: IMP cyclohydrolase (EC 3.5.4.10); phosphoribosylaminoimidazolecarboxamide formyltransferase (EC 2.1.2.3). Genes: ACN42_g10904 (A0A117NKL7)
  IMP + H2O = 5-formamido-1-(5-phospho-D-ribosyl)imidazole-4-carboxamide [RHEA:18445]
  (6R)-10-formyltetrahydrofolate + 5-amino-1-(5-phospho-beta-D-ribosyl)imidazole-4-carboxamide = 5-formamido-1-(5-phospho-D-ribosyl)imidazole-4-carboxamide + (6S)-5,6,7,8-tetrahydrofolate [RHEA:22192]

Sub-pathway: N(1)-(5-phospho-D-ribosyl)glycinamide from 5-phospho-alpha-D-ribose 1-diphosphate
Step 1 of 2: amidophosphoribosyltransferase (EC 2.4.2.14). Genes: ACN42_g2309 (A0A101MQD3)
  5-phospho-beta-D-ribosylamine + L-glutamate + diphosphate = 5-phospho-alpha-D-ribose 1-diphosphate + L-glutamine + H2O [RHEA:14905]

Not placed at a step:
Other members. Genes: ACN42_g697 (A0A117NS44)

Pathway: IMP biosynthesis via de novo pathway (purine metabolism) in Penicillium freii.
